One subsystem of EMBL GEMs Oscillatoria acuminata PCC 6304, a genome-scale metabolic model of Oscillatoria acuminata PCC 6304: 4 reactions and 5 genes.
The model file names no subsystems; reactions are grouped by the subsystem or pathway that their identifiers have in BiGG, VMH, KEGG or MetaCyc, so a group may be only a fragment of its pathway.

reaction | equation | compartment | EC | gene rule | PMID
DCMP deaminase | DCMP + H+ + H2O ⇌ DUMP + Ammonium | cytosol | 3.5.4.12 | WP_015150904.1 | -
Thymidylate synthase (FAD dependent) | DUMP + H+ + 5,10-Methylenetetrahydrofolate + Nicotinamide adenine dinucleotide phosphate - reduced → DTMP + Nicotinamide adenine dinucleotide phosphate + 5,6,7,8-Tetrahydrofolate | cytosol | 2.1.1.148 | WP_015150907.1 | -
Nucleoside-triphosphatase (UTP) | H2O + UTP → H+ + Phosphate + UDP | cytosol | 3.6.1.5 | WP_015149510.1 or WP_015163270.1 | -
Pyruvate kinase(5) | H+ + IDP + Phosphoenolpyruvate → ITP + Pyruvate | cytosol | 2.7.1.40 | WP_015147918.1 | -

Subsystem: Pyrimidine metabolism